# Phytohormone action > auxin > biosynthesis > indole-3-pyruvic acid (IPyA) pathway > tryptophan aminotransferase

Organism: Gossypium hirsutum
Source: MapMan bin assignment (PLAZA 5.0)

Genes assigned to this bin (8):
Gohir.A03G136800, Gohir.A04G136300, Gohir.A04G136350, Gohir.A09G172100, Gohir.D02G160000, Gohir.D04G179300, Gohir.D04G179400, Gohir.D09G167800

Identifier: 11.2.1.1.1
Parent bin: Phytohormone action > auxin > biosynthesis > indole-3-pyruvic acid (IPyA) pathway
